Pathway: Non-homologous end-joining - Qipengyuania flava
KEGG pathway efv03450
Organism: Qipengyuania flava (Prokaryotes > Bacteria > Alphaproteobacteria > Qipengyuania)
Genes are placed on KEGG's reference pathway by orthology. The organism may not use every step.
Class: Genetic Information Processing > Replication and repair

[Genes]
- CHH26_13900: Ku protein [K10979]
- ligD (CHH26_13895): DNA ligase D [K01971; EC 6.5.1.1]
